DUMP biosynthesis in Crenobacter intestini

Class: Pyrimidine metabolism. Proteins placed by automatic annotation (unreviewed entries).

Sub-pathway: dUMP from dCTP (dUTP route)
Step 1 of 2: dCTP deaminase (EC 3.5.4.13). Genes: dcd (E5K04_10740, A0A4T0UR76)
  dCTP + H2O + H(+) = dUTP + NH4(+) [RHEA:22680]
Step 2 of 2: dUTP diphosphatase (EC 3.6.1.23). Genes: dut (E5K04_09755, A0A4T0UTE0)
  dUTP + H2O = dUMP + diphosphate + H(+) [RHEA:10248]
